GMP biosynthesis in Pseudomonas batumici

Class: Purine metabolism. Proteins placed by automatic annotation (unreviewed entries).

Sub-pathway: GMP from XMP (L-Gln route)
Step 1 of 1: GMP synthase (glutamine-hydrolyzing) (EC 6.3.5.2). Genes: guaA (UCMB321_4403, A0A0C2I462)
  XMP + L-glutamine + ATP + H2O = GMP + L-glutamate + AMP + diphosphate + 2 H(+) [RHEA:11680]
